Folate biosynthesis - Mycoplasma crocodyli
KEGG pathway mcd00790
Organism: Mycoplasma crocodyli (Prokaryotes > Bacteria > Mycoplasmatota > Mycoplasma)
Projected from a reference pathway through KEGG orthologs, so not all of it need apply to this organism.
Class: Metabolism > Metabolism of cofactors and vitamins

## Tetrahydrofolate biosynthesis, GTP => THF (module M00126, partly present)
1. GTP => Formamidopyrimidine nucleoside triphosphate. GTP + H2O <=> Formamidopyrimidine nucleoside triphosphate (R00428, EC 3.5.4.16). Catalysed by GTP cyclohydrolase I: MCRO_0277.
2. Formamidopyrimidine nucleoside triphosphate => 2,5-Diaminopyrimidine nucleoside triphosphate. Formamidopyrimidine nucleoside triphosphate + H2O <=> 2,5-Diaminopyrimidine nucleoside triphosphate + Formate (R05046, EC 3.5.4.16). Catalysed by GTP cyclohydrolase I: MCRO_0277.
3. 2,5-Diaminopyrimidine nucleoside triphosphate <=> 2,5-Diamino-6-(5'-triphosphoryl-3',4'-trihydroxy-2'-oxopentyl)-amino-4-oxopyrimidine (R05048, EC 3.5.4.16). Catalysed by GTP cyclohydrolase I: MCRO_0277.
4. 2,5-Diamino-6-(5'-triphosphoryl-3',4'-trihydroxy-2'-oxopentyl)-amino-4-oxopyrimidine => 7,8-Dihydroneopterin 3'-triphosphate. 7,8-Dihydroneopterin 3'-triphosphate + H2O <=> 2,5-Diamino-6-(5'-triphosphoryl-3',4'-trihydroxy-2'-oxopentyl)-amino-4-oxopyrimidine (R04639, EC 3.5.4.16). Catalysed by GTP cyclohydrolase I: MCRO_0277.
5. 7,8-Dihydroneopterin 3'-triphosphate => Dihydroneopterin phosphate. 7,8-Dihydroneopterin 3'-triphosphate + H2O <=> Dihydroneopterin phosphate + Diphosphate (R04638, EC 3.6.1.67). Catalysed by dihydroneopterin triphosphate diphosphatase: MCRO_0092.
6. Dihydroneopterin phosphate => 7,8-Dihydroneopterin. Reaction R04621. No gene is listed for this step.
7. 7,8-Dihydroneopterin => 6-(Hydroxymethyl)-7,8-dihydropterin. Reaction R03504. No gene is listed for this step.
8. 6-(Hydroxymethyl)-7,8-dihydropterin => 6-Hydroxymethyl-7,8-dihydropterin diphosphate. Reaction R03503. No gene is listed for this step.
9. From the product of step 7: 6-(Hydroxymethyl)-7,8-dihydropterin => Dihydropteroate. Reaction R03066. No gene is listed for this step.
10. From the product of step 8: 6-Hydroxymethyl-7,8-dihydropterin diphosphate => Dihydropteroate. Reaction R03067. No gene is listed for this step.
11. Dihydropteroate => Dihydrofolate. Reaction R02237. No gene is listed for this step.
12. Dihydrofolate <=> Tetrahydrofolate. Tetrahydrofolate + NAD+ <=> Dihydrofolate + NADH + H+ (R00936, EC 1.5.1.3). Catalysed by dihydrofolate reductase: folA (MCRO_0750). Alternatively: Tetrahydrofolate + NADP+ <=> Dihydrofolate + NADPH + H+ (R00939, EC 1.5.1.3). Catalysed by dihydrofolate reductase: folA.

## Further reactions
* Dihydrofolate <=> Folate. Dihydrofolate + NAD+ <=> Folate + NADH + H+ (R02235, EC 1.5.1.3). Catalysed by dihydrofolate reductase: folA.
* Folate => Tetrahydrofolate. Tetrahydrofolate + 2 NAD+ <=> Folate + 2 NADH + 2 H+ (R00937, EC 1.5.1.3). Catalysed by dihydrofolate reductase: folA.
* Folate => Tetrahydrofolate. Tetrahydrofolate + 2 NADP+ <=> Folate + 2 NADPH + 2 H+ (R00940, EC 1.5.1.3). Catalysed by dihydrofolate reductase: folA.
* Dihydrofolate <=> Folate. Dihydrofolate + NADP+ <=> Folate + NADPH + H+ (R02236, EC 1.5.1.3). Catalysed by dihydrofolate reductase: folA.
* 7,8-Dihydrobiopterin => Tetrahydrobiopterin. Tetrahydrobiopterin + NADP+ <=> 7,8-Dihydrobiopterin + NADPH + H+ (R11765, EC 1.5.1.3). Catalysed by dihydrofolate reductase: folA.
